Organism: Mus musculus (translated from human by orthology)

Regulation collected from pathway and interaction resources:
1. Cdk2 (Cyclin-dependent kinase 2) inhibits [this gene product] [HPRD, PhosphoSite, REACH, SIGNOR, Sparser, iPTMnet, phosphoELM; PMID 11120772, 22193721, 33806062, 20080565, 21852138, 31432234]
2. Mapk3 (Mitogen-activated protein kinase 3) inhibits (majority of sources) or activates [this gene product] [HPRD, HPRD-phos, Kinexus, PhosphoPoint, PhosphoSite, REACH, RLIMS-P, SIGNOR, Sparser, Wang, iPTMnet, phosphoELM; PMID 10574913, 10727525, 18088087, 18767875, 19651622, 23772028]
3. Src (Proto-oncogene tyrosine-protein kinase Src) activates (majority of sources) or inhibits [this gene product] [CA1, Cui2007, HPRD, Kinexus, PhosphoSite, SIGNOR, SPIKE, Wang, iPTMnet; PMID 11278940, 12624098, 16725308, 11566877, 16189514]
4. Mdm2 (E3 ubiquitin-protein ligase Mdm2) inhibits [this gene product] [BioGRID, HPRD, HPRD-phos, SIGNOR, SPIKE; PMID 17006543, 26228571, 30703414, 33806062]
5. Egf (Pro-epidermal growth factor) activates [this gene product] [HPRD, Sparser, Wang; PMID 15620700, 31432234, 33806062]
6. Egfr (Epidermal growth factor receptor) activates [this gene product] [HPRD, NetPath, REACH, SIGNOR, SPIKE, iPTMnet; PMID 15620700, 18463167, 23904266]
7. Gnb2 (Guanine nucleotide-binding protein G(I)/G(S)/G(T) subunit beta-2) activates [this gene product] [CA1; PMID 1325672, 1962211, 8416978]
8. Ncs1 (Neuronal calcium sensor 1) inhibits [this gene product] [HPRD, SIGNOR, SPIKE; PMID 12351722, 16189514]
9. Prkca inhibits (majority of sources) or activates [this gene product] [CA1, Cui2007, HPRD, HPRD-phos, Kinexus, PhosphoNetworks, PhosphoPoint, PhosphoSite, Reactome, SIGNOR, Wang, iPTMnet, phosphoELM; PMID 9013639, 11042191]
10. Ror2 (Tyrosine-protein kinase transmembrane receptor ROR2) activates [this gene product] [SignaLink3; PMID 18848778, 23331499]
11. Calm1 (Calmodulin-1) inhibits [this gene product] [CA1, Cui2007, Wang; PMID 11042191]
12. Capn2 (Calpain-2 catalytic subunit) acts on [this gene product] [HPRD, HPRD-phos; PMID 12130691]
13. Pdgfrb (Platelet-derived growth factor receptor beta) activates [this gene product] [SIGNOR; PMID 15994317]
14. Prkaca (cAMP-dependent protein kinase catalytic subunit alpha) activates [this gene product] [HPRD, HPRD-phos, PhosphoPoint, PhosphoSite, SIGNOR, iPTMnet, phosphoELM; PMID 11278469]
15. Prkcd (Protein kinase C delta type) activates [this gene product] [HPRD, HPRD-phos, Kinexus, PhosphoPoint, PhosphoSite, Reactome, SIGNOR, iPTMnet, phosphoELM; PMID 11042191]
16. Prkcg (Protein kinase C gamma type) activates [this gene product] [HPRD, HPRD-phos, Kinexus, PhosphoPoint, PhosphoSite, Reactome, SIGNOR, iPTMnet, phosphoELM; PMID 11042191]
17. Signalling regulators without a cited paper, each activates [this gene product]: Cfb, Nr1i3 [Cui2007, Wang]; Gria2, Grm2 [KEGG]; Ppara, Stk11, Tgfb1 [Wang]
18. Signalling regulators without a cited paper, each acts on [this gene product]: Mapk1, Mapk15, Mapk4, Mapk6, Mapk7, Mapk8, Mapk9, Nlk, Prkx [HPRD, PhosphoSite, phosphoELM]
19. Foxp3 (Forkhead box protein P3) regulates transcription of [this gene product] [HTRIdb; PMID 20554955]
20. Sp1 induces transcription of [this gene product] [TRRUST, DoRothEA confidence D; PMID 12423667]
21. Phosphorylation at Tyr13 by Src [KEA, PhosphoSite, SIGNOR; PMID 16725308]; Egfr [REACH, SIGNOR; PMID 23904266]
22. Ubiquitination at Lys19 by Mdm2 [HPRD; PMID 17006543]
23. Ubiquitination at Lys21 by Mdm2 [HPRD; PMID 17006543]
24. Phosphorylation at Ser29 by Prkca [HPRD, KEA, PhosphoNetworks, PhosphoSite, Reactome, SIGNOR, phosphoELM; PMID 11042191]; Prkca [SIGNOR; PMID 11042191]; Prkcg [HPRD, KEA, PhosphoSite, Reactome, SIGNOR, phosphoELM; PMID 11042191]; Prkcd [HPRD, KEA, PhosphoSite, Reactome, SIGNOR, phosphoELM; PMID 11042191]
25. Ubiquitination at Lys30 by Mdm2 [HPRD; PMID 17006543]
26. Ubiquitination at Lys31 by Mdm2 [HPRD; PMID 17006543]
27. Phosphorylation at Tyr86 by Src [KEA, PhosphoSite, SIGNOR; PMID 16725308]
28. Phosphorylation at Tyr92 by Src [KEA, PhosphoSite, SIGNOR; PMID 16725308]
29. Phosphorylation at Ser670 by Mapk3 [HPRD, KEA, PhosphoSite, REACH, RLIMS-P, SIGNOR, Sparser, phosphoELM; PMID 10574913, 10727525, 18088087, 18767875, 19651622, 23772028]; Cdk2 [HPRD, PhosphoSite, REACH, SIGNOR, Sparser, phosphoELM; PMID 20080565, 21852138, 31432234, 33806062]; Mapk1 [HPRD, PhosphoSite, phosphoELM]; Mapk6 [HPRD, PhosphoSite, phosphoELM]; Mapk4 [HPRD, PhosphoSite, phosphoELM]; Mapk7 [HPRD, PhosphoSite, phosphoELM]; Mapk15 [HPRD, PhosphoSite, phosphoELM]; Mapk8 [HPRD, PhosphoSite, phosphoELM]; Mapk9 [HPRD, PhosphoSite, phosphoELM]; Nlk [HPRD, PhosphoSite, phosphoELM]
30. Cleavage at Pro679 by Capn2 [HPRD; PMID 12130691]
31. Phosphorylation at Ser685 by Prkaca [HPRD, KEA, PhosphoSite, SIGNOR, phosphoELM; PMID 11278469]; Prkx [HPRD, PhosphoSite, phosphoELM]
32. Binding partners, no direction known: Gnb1 [BioGRID, HINT, Wang; PMID 10744734, 15102938, 17548351, 25238254, 27050625, 28323425, 33038544]

Target: Grk2
Identifier: Q99MK8
Protein name: G protein-coupled receptor kinase 2